Pathway: Cysteine and methionine metabolism - Corynebacterium vitaeruminis
KEGG pathway cvt00270
Organism: Corynebacterium vitaeruminis (Prokaryotes > Bacteria > Actinomycetota > Corynebacterium)
Genes are placed on KEGG's reference pathway by orthology. The organism may not use every step.
Class: Metabolism > Amino acid metabolism

Methionine biosynthesis, aspartate => homoserine => methionine (module M00017, complete in this genome):
(1) L-Aspartate => 4-Phospho-L-aspartate. ATP + L-Aspartate <=> ADP + 4-Phospho-L-aspartate (R00480, EC 2.7.2.4). Catalysed by aspartate kinase: B843_12300.
(2) 4-Phospho-L-aspartate => L-Aspartate 4-semialdehyde. L-Aspartate 4-semialdehyde + Orthophosphate + NADP+ <=> 4-Phospho-L-aspartate + NADPH + H+ (R02291, EC 1.2.1.11). Catalysed by aspartate-semialdehyde dehydrogenase: B843_12295.
(3) L-Aspartate 4-semialdehyde <=> L-Homoserine. L-Homoserine + NAD+ <=> L-Aspartate 4-semialdehyde + NADH + H+ (R01773, EC 1.1.1.3). Catalysed by homoserine dehydrogenase: B843_05760. Alternatively: L-Homoserine + NADP+ <=> L-Aspartate 4-semialdehyde + NADPH + H+ (R01775, EC 1.1.1.3). Catalysed by homoserine dehydrogenase: B843_05760.
(4) L-Homoserine <=> O-Succinyl-L-homoserine. Succinyl-CoA + L-Homoserine <=> CoA + O-Succinyl-L-homoserine (R01777, EC 2.3.1.46). Catalysed by homoserine O-acetyltransferase/O-succinyltransferase: metX (B843_02795).
(5) O-Succinyl-L-homoserine => L-Cystathionine. O-Succinyl-L-homoserine + L-Cysteine <=> L-Cystathionine + Succinate (R03260, EC 2.5.1.48). Catalysed by cystathionine gamma-synthase: B843_10040.
(6) From the product of step 3: L-Homoserine => O-Phospho-L-homoserine. ATP + L-Homoserine <=> ADP + O-Phospho-L-homoserine (R01771, EC 2.7.1.39). Catalysed by homoserine kinase: B843_05765.
(7) O-Phospho-L-homoserine => L-Cystathionine. Reaction R13363. No gene is listed for this step.
(8) L-Cystathionine => L-Homocysteine. L-Cystathionine + H2O <=> L-Homocysteine + Ammonia + Pyruvate (R01286, EC 4.4.1.13). Catalysed by cysteine-S-conjugate beta-lyase: B843_09625.
(9) L-Homocysteine => L-Methionine. 5-Methyltetrahydrofolate + L-Homocysteine <=> Tetrahydrofolate + L-Methionine (R00946, EC 2.1.1.13). Catalysed by 5-methyltetrahydrofolate--homocysteine methyltransferase: B843_07125.

Cysteine biosynthesis, serine => cysteine (module M00021, complete in this genome):
(1) L-Serine <=> O-Acetyl-L-serine. L-Serine + Acetyl-CoA <=> O-Acetyl-L-serine + CoA (R00586, EC 2.3.1.30). Catalysed by serine O-acetyltransferase: B843_10710.
(2) O-Acetyl-L-serine + Hydrogen sulfide => L-Cysteine. O-Acetyl-L-serine + Hydrogen sulfide <=> L-Cysteine + Acetate (R00897, EC 2.5.1.47). Catalysed by cysteine synthase: B843_10705.

Methionine degradation (module M00035, partly present):
(1) L-Methionine => S-Adenosyl-L-methionine. Orthophosphate + Diphosphate + S-Adenosyl-L-methionine <=> ATP + L-Methionine + H2O (R00177, EC 2.5.1.6). Catalysed by S-adenosylmethionine synthetase: B843_03545, B843_07495.
(2) S-Adenosyl-L-methionine => S-Adenosyl-L-homocysteine. S-Adenosyl-L-methionine + DNA cytosine <=> S-Adenosyl-L-homocysteine + 5-Methylcytosine in DNA (R04858, EC 2.1.1.37). Catalysed by DNA (cytosine-5)-methyltransferase 1: B843_05605.
(3) S-Adenosyl-L-homocysteine => L-Homocysteine. S-Adenosyl-L-homocysteine + H2O <=> Adenosine + L-Homocysteine (R00192, EC 3.13.2.1). Catalysed by adenosylhomocysteinase: B843_03070.
(4) L-Serine + L-Homocysteine => L-Cystathionine. Reaction R01290. No gene is listed for this step.

Further reactions:
- 5'-Methylthioadenosine => 5-Methylthio-D-ribose. 5'-Methylthioadenosine + H2O <=> Adenine + 5-Methylthio-D-ribose (R01401, EC 3.2.2.9). Catalysed by adenosylhomocysteine nucleosidase: B843_11855.
- 5'-Methylthioadenosine => S-Methyl-5-thio-D-ribose 1-phosphate. 5'-Methylthioadenosine + Orthophosphate <=> Adenine + S-Methyl-5-thio-D-ribose 1-phosphate (R01402, EC 2.4.2.28). Catalysed by purine-nucleoside/S-methyl-5'-thioadenosine phosphorylase / adenosine deaminase: B843_08935.
- S-Adenosyl-L-homocysteine => S-Ribosyl-L-homocysteine. S-Adenosyl-L-homocysteine + H2O <=> S-Ribosyl-L-homocysteine + Adenine (R00194, EC 3.2.2.9). Catalysed by adenosylhomocysteine nucleosidase: B843_11855.
- Methanethiol => L-Methionine. O-Acetyl-L-homoserine + Methanethiol <=> L-Methionine + Acetate (R00651, EC 2.5.1.49). Catalysed by O-acetylhomoserine (thiol)-lyase: B843_12385, B843_02800.
- L-Homoserine => O-Acetyl-L-homoserine. Acetyl-CoA + L-Homoserine <=> CoA + O-Acetyl-L-homoserine (R01776, EC 2.3.1.31). Catalysed by homoserine O-acetyltransferase/O-succinyltransferase: metX.
- O-Acetyl-L-homoserine => L-Homocysteine. O-Acetyl-L-homoserine + Hydrogen sulfide <=> L-Homocysteine + Acetate (R01287, EC 2.5.1.49). Catalysed by O-acetylhomoserine (thiol)-lyase: B843_12385, B843_02800.
- O-Acetyl-L-homoserine => L-Homocysteine. O-Acetyl-L-homoserine + Thiosulfate + Thioredoxin + H+ <=> L-Homocysteine + Sulfite + Thioredoxin disulfide + Acetate (R02026). Catalysed by cystathionine gamma-synthase: B843_10040; O-acetylhomoserine (thiol)-lyase: B843_12385, B843_02800.
- O-Acetyl-L-homoserine => L-Cystathionine. O-Acetyl-L-homoserine + L-Cysteine <=> L-Cystathionine + Acetate (R03217, EC 2.5.1.48). Catalysed by cystathionine gamma-synthase: B843_10040.
- O-Succinyl-L-homoserine => 2-Oxobutanoate. O-Succinyl-L-homoserine + H2O <=> 2-Oxobutanoate + Succinate + Ammonia (R00999, EC 2.5.1.48). Catalysed by cystathionine gamma-synthase: B843_10040.
- 2-Oxobutanoate <=> (S)-2-Aminobutanoate. (S)-2-Aminobutanoate + 2-Oxoglutarate <=> 2-Oxobutanoate + L-Glutamate (R10991, EC 2.6.1.42). Catalysed by branched-chain amino acid aminotransferase: B843_09155.
- O-Succinyl-L-homoserine => L-Homocysteine. O-Succinyl-L-homoserine + Hydrogen sulfide <=> L-Homocysteine + Succinate (R01288, EC 2.5.1.48). Catalysed by cystathionine gamma-synthase: B843_10040.
- L-Cysteine <=> Pyruvate. L-Cysteine + H2O <=> Hydrogen sulfide + Pyruvate + Ammonia (R00782, EC 4.4.1.13). Catalysed by cysteine-S-conjugate beta-lyase: B843_09625.
- Mercaptopyruvate => 3-Mercaptolactate. 3-Mercaptolactate + NAD+ <=> Mercaptopyruvate + NADH + H+ (R03104, EC 1.1.1.27). Catalysed by L-lactate dehydrogenase: ldh (B843_12310).
- Mercaptopyruvate => Pyruvate. Mercaptopyruvate + Thioredoxin <=> Hydrogen sulfide + Pyruvate + Thioredoxin disulfide (R03105, EC 2.8.1.2). Catalysed by thiosulfate/3-mercaptopyruvate sulfurtransferase: B843_02900, B843_11615, B843_05615.
- L-Cystine => Thiocysteine. L-Cystine + H2O <=> Pyruvate + Ammonia + Thiocysteine (R02408, EC 4.4.1.13). Catalysed by cysteine-S-conjugate beta-lyase: B843_09625.
- L-Serine => Dehydroalanine. L-Serine <=> Dehydroalanine + H2O (R00590, EC 4.3.1.17). Catalysed by L-serine dehydratase: B843_07690.
- O-Phospho-L-serine <=> 3-Phosphonooxypyruvate. O-Phospho-L-serine + 2-Oxoglutarate <=> 3-Phosphonooxypyruvate + L-Glutamate (R04173, EC 2.6.1.52). Catalysed by phosphoserine aminotransferase: B843_04170.
- 3-Phosphonooxypyruvate <=> 3-Phospho-D-glycerate. 3-Phospho-D-glycerate + NAD+ <=> 3-Phosphonooxypyruvate + NADH + H+ (R01513, EC 1.1.1.95). Catalysed by D-3-phosphoglycerate dehydrogenase / 2-oxoglutarate reductase: B843_06140.
- O-Phospho-L-serine => L-Cysteine. O-Phospho-L-serine + Hydrogen sulfide <=> L-Cysteine + Orthophosphate (R07274, EC 2.5.1.47). Catalysed by cysteine synthase: B843_10705.
- (2R)-3-Sulfolactate <=> 3-Sulfopyruvate. (2R)-3-Sulfolactate + NAD+ <=> 3-Sulfopyruvate + NADH + H+ (R07136, EC 1.1.1.37). Catalysed by malate dehydrogenase: B843_09935.

Modules complete in this genome:
- Cysteine biosynthesis, serine => cysteine (M00021)
- Methionine biosynthesis, aspartate => homoserine => methionine (M00017)
